Gluconeogenesis in Cyprinus carpio

Class: Carbohydrate biosynthesis. Proteins placed by automatic annotation (unreviewed entries).

Member: phosphoenolpyruvate carboxykinase (GTP) (EC 4.1.1.32). Genes: pck1 (A0A8C1NH05)
  oxaloacetate + GTP = phosphoenolpyruvate + GDP + CO2 [RHEA:10388]
  L-seryl-[protein] + GTP = O-phospho-L-seryl-[protein] + GDP + H(+) [RHEA:64020]
Member: fructose-bisphosphatase (EC 3.1.3.11). Genes: LOC109084635 (A0A8C1GNE3), ENSCCRG00010018555.1 (A0A8C1K9W3), ENSCCRG00010018831.1 (A0A8C1K9Z4), LOC109056553 (A0A8C1M3I0), ENSCCRG00010042020.1 (A0A8C1NU25)
  beta-D-fructose 1,6-bisphosphate + H2O = beta-D-fructose 6-phosphate + phosphate [RHEA:11064]
Member: glucose-6-phosphatase (EC 3.1.3.9). Genes: ENSCCRG00010048477.1 (A0A8C1E8E4), ENSCCRG00010042541.1 (A0A8C1NTP7), ENSCCRG00010048474.1 (A0A8C1PME0), LOC109072463 (A0A8C2A2B5), LOC109062313 (A0A8C2CRW9)
  D-glucose 6-phosphate + H2O = D-glucose + phosphate [RHEA:16689]
Member: triose-phosphate isomerase (EC 5.3.1.1); methylglyoxal synthase (EC 4.2.3.3). Genes: LOC109104501 (A0A8C1LS36), ENSCCRG00010030768.1 (A0A8C1M513), ENSCCRG00010048556.1 (A0A8C1PV90), LOC109048699 (A0A8C1V9Z4)
  D-glyceraldehyde 3-phosphate = dihydroxyacetone phosphate [RHEA:18585]
  dihydroxyacetone phosphate = methylglyoxal + phosphate [RHEA:17937]
Member: pyruvate carboxylase (EC 6.4.1.1). Genes: ENSCCRG00010001438.1 (A0A8C1G685), pcxa (A0A8C1GPN1), LOC109112177 (A0A8C1LZA9), ENSCCRG00010040394.1 (A0A8C1NKQ3)
  hydrogencarbonate + pyruvate + ATP = oxaloacetate + ADP + phosphate + H(+) [RHEA:20844]
Other members. Genes: PEPCK (Q8AYI7), pck2 (A0A8C1GW47), ENSCCRG00010001438.1 (A0A8C1I6W5), ENSCCRG00010008496.1 (A0A8C1IM48), g6pc3 (A0A8C1LCG4), LOC109112177 (A0A8C1M2K8), ENSCCRG00010040394.1 (A0A8C1NHQ7)
